L-proline biosynthesis in Nonomuraea wenchangensis

Class: Amino-acid biosynthesis. Proteins placed by automatic annotation (unreviewed entries).

Sub-pathway: L-glutamate 5-semialdehyde from L-glutamate
Step 1 of 2: glutamate 5-kinase (EC 2.7.2.11). Genes: proB (SAMN05421811_125110, A0A1I0LSP3)
  L-glutamate + ATP = L-glutamyl 5-phosphate + ADP [RHEA:14877]
Step 2 of 2: glutamate-5-semialdehyde dehydrogenase (EC 1.2.1.41). Genes: proA (SAMN05421811_125109, A0A1I0LV92)
  L-glutamate 5-semialdehyde + phosphate + NADP(+) = L-glutamyl 5-phosphate + NADPH + H(+) [RHEA:19541]

Sub-pathway: L-proline from L-glutamate 5-semialdehyde
Step 1 of 1: pyrroline-5-carboxylate reductase (EC 1.5.1.2). Genes: proC (SAMN05421811_117135, A0A1I0LIA3)
  L-proline + NADP(+) = (S)-1-pyrroline-5-carboxylate + NADPH + 2 H(+) [RHEA:14109]
  L-proline + NAD(+) = (S)-1-pyrroline-5-carboxylate + NADH + 2 H(+) [RHEA:14105]

Not placed at a step:
Other members. Genes: SAMN05421811_106332 (A0A1I0JX14)
